Clusters of the STRING functional association network
Organism: Sutcliffiella horikoshii

Mixed, incl. Alpha/beta hydrolase family, and Aminoglycoside phosphotransferase: GCA_001636495_03381, FZC76_12690, FZC76_12695, FZC76_12700, FZC76_12705, FZC76_12710, FZC76_12720, GCA_001636495_04031, FZC76_12725, FZC76_12730
Aminoglycoside phosphotransferase, and PUA-like superfamily: FZC76_12690, FZC76_12695, FZC76_12700, FZC76_12705, FZC76_12710
Mixed, incl. Methyltransferase domain, and GyrI-like small molecule binding domain: GCA_001636495_02047, FZC76_10025, FZC76_10030, FZC76_10035, GCA_001636495_02051, GCA_001636495_02052
Mixed, incl. Acetyltransferase (GNAT) domain, and Acetyltransferase (GNAT) domain: FZC76_14610, FZC76_14615, FZC76_14620, GCA_001636495_00074, FZC76_14640, GCA_001636495_00148, GCA_001636495_00149, FZC76_15810, GCA_001636495_01252, FZC76_10345, GCA_001636495_02095
Mixed, incl. Acetyltransferase (GNAT) domain, and Molecular transducer activity: FZC76_14610, FZC76_14615, FZC76_14620, GCA_001636495_00074, FZC76_14640
PD-(D/E)XK nuclease superfamily, and AAA domain: FZC76_17290, GCA_001636495_03655, sbcD, addA, addB
Mixed, incl. Ketopantoate reductase PanE/ApbA, and Beta-lactamase: GCA_001636495_00154, GCA_001636495_00155, FZC76_15005, FZC76_15010, GCA_001636495_00158
Mixed, incl. Tail specific protease, and Nucleoside triphosphatase YtkD: GCA_001636495_02278, GCA_001636495_02279, FZC76_10790, GCA_001636495_02281, FZC76_10805
Mostly uncharacterized, incl. Thiosulfate transport, and Cell death: sigY, FZC76_15265, FZC76_15270, FZC76_15275, FZC76_15280, FZC76_15285, FZC76_20805, FZC76_20810, FZC76_20815, ccmA, GCA_001636495_00762, FZC76_04865, nfsA, GCA_001636495_01296, GCA_001636495_01297, FZC76_16380, FZC76_16385, FZC76_16390, GCA_001636495_01303, FZC76_16400, GCA_001636495_01516, GCA_001636495_01517, pepV, FZC76_09375, GCA_001636495_01521, GCA_001636495_01522, FZC76_09355, FZC76_09350, FZC76_10915, FZC75_01540, FZC76_10925, FZC76_10930, FZC76_10935, FZC76_10940, FZC76_10945, GCA_001636495_02310, lepB, GCA_001636495_02312, FZC76_10970, GCA_001636495_02314, FZC76_10975, FZC76_00410, FZC76_00425, FZC76_00430, FZC76_00435, FZC76_00440, GCA_001636495_02849, FZC76_03315, FZC76_03320, GCA_001636495_03391, GCA_001636495_03392, GCA_001636495_03393, GCA_001636495_03394, GCA_001636495_03395
Mostly uncharacterized, incl. Thiosulfate transport, and Cell death: sigY, FZC76_15265, FZC76_15270, FZC76_15275, FZC76_15280, FZC76_15285, FZC76_20805, FZC76_20810, FZC76_20815, ccmA, GCA_001636495_00762, FZC76_04865, nfsA, GCA_001636495_01296, GCA_001636495_01297, FZC76_16380, FZC76_16385, FZC76_16390, GCA_001636495_01303, FZC76_16400, GCA_001636495_01516, GCA_001636495_01517, pepV, FZC76_09375, GCA_001636495_01521, GCA_001636495_01522, FZC76_09355, FZC76_09350, FZC76_00410, FZC76_00425, FZC76_00430, FZC76_00435, FZC76_00440, GCA_001636495_02849, FZC76_03315, FZC76_03320, GCA_001636495_03391, GCA_001636495_03392, GCA_001636495_03393, GCA_001636495_03394, GCA_001636495_03395
Mostly uncharacterized, incl. Thiosulfate transport, and ABC-2 family transporter protein: sigY, FZC76_15265, FZC76_15270, FZC76_15275, FZC76_15280, FZC76_15285, FZC76_20805, FZC76_20810, FZC76_20815, ccmA, GCA_001636495_00762, FZC76_04865, nfsA, GCA_001636495_01296, GCA_001636495_01297, FZC76_16380, FZC76_16385, FZC76_16390, GCA_001636495_01303, FZC76_16400, FZC76_00410, FZC76_00425, FZC76_00430, FZC76_00435, FZC76_00440, GCA_001636495_02849, FZC76_03315, FZC76_03320, GCA_001636495_03391, GCA_001636495_03392, GCA_001636495_03393, GCA_001636495_03394, GCA_001636495_03395
Mostly uncharacterized, incl. Thiosulfate transport, and ABC-2 family transporter protein: sigY, FZC76_15265, FZC76_15270, FZC76_15275, FZC76_15280, FZC76_15285, FZC76_20805, FZC76_20810, FZC76_20815, ccmA, GCA_001636495_00762, FZC76_04865, nfsA, FZC76_00410, FZC76_00425, FZC76_00430, FZC76_00435, FZC76_00440, GCA_001636495_02849, FZC76_03315, FZC76_03320, GCA_001636495_03391, GCA_001636495_03392, GCA_001636495_03393, GCA_001636495_03394, GCA_001636495_03395
Mostly uncharacterized, incl. ABC-2 family transporter protein, and Cardiolipin synthase N-terminal: sigY, FZC76_15265, FZC76_15270, FZC76_15275, FZC76_15280, FZC76_15285, FZC76_20805, FZC76_20810, FZC76_20815, FZC76_03315, FZC76_03320, GCA_001636495_03391, GCA_001636495_03392, GCA_001636495_03393, GCA_001636495_03394, GCA_001636495_03395
Mixed, incl. ABC-2 family transporter protein, and Bacterial regulatory proteins, gntR family: FZC76_20805, FZC76_20810, FZC76_20815, FZC76_03315, FZC76_03320, GCA_001636495_03391, GCA_001636495_03392, GCA_001636495_03393, GCA_001636495_03394, GCA_001636495_03395
Mixed, incl. ABC-2 family transporter protein, and Helix_turn_helix gluconate operon transcriptional repressor: FZC76_03315, FZC76_03320, GCA_001636495_03392, GCA_001636495_03393, GCA_001636495_03394
Mixed, incl. Cardiolipin synthase N-terminal, and ABC-2 family transporter protein: sigY, FZC76_15270, FZC76_15275, FZC76_15280, FZC76_15285
Mixed, incl. Thiosulfate transport, and DNA-binding HTH domain, TetR-type: ccmA, GCA_001636495_00762, FZC76_04865, nfsA, FZC76_00410, FZC76_00425, FZC76_00430, FZC76_00435, FZC76_00440, GCA_001636495_02849
Mixed, incl. Helix-turn-helix domain of resolvase, and Domain of unknown function (DUF4162): FZC76_00425, FZC76_00430, FZC76_00435, FZC76_00440, GCA_001636495_02849
Mixed, incl. WhiA C-terminal HTH domain, and Thiosulfate transport: FZC76_16380, FZC76_16385, FZC76_16390, GCA_001636495_01303, FZC76_16400
Holliday junction helicase complex, and Queuosine biosynthesis: FZC76_16040, ruvA, ruvB, FZC76_08230, queA, tgt
Mixed, incl. Cell death, and Nucleoside H+ symporter: GCA_001636495_01516, GCA_001636495_01517, pepV, FZC76_09375, GCA_001636495_01521, GCA_001636495_01522, FZC76_09355, FZC76_09350
Mixed, incl. ABC-2 type transporter, and Peptidase S26: FZC76_10930, FZC76_10935, FZC76_10940, FZC76_10945, GCA_001636495_02310, lepB, GCA_001636495_02312, FZC76_10970, GCA_001636495_02314, FZC76_10975
ABC-2 type transporter, and Cupin 2, conserved barrel: FZC76_10930, FZC76_10935, FZC76_10940, FZC76_10945, GCA_001636495_02310
Mixed, incl. Peptidase S26, and Acetyltransferase (GNAT) domain: lepB, GCA_001636495_02312, FZC76_10970, GCA_001636495_02314, FZC76_10975
Mixed, incl. Benzene-containing compound metabolic process, and Thioesterase domain: FZC76_04080, FZC76_04740, FZC76_04905, FZC76_05085, FZC76_06090, FZC76_09610, FZC76_09515, FZC76_09510, FZC76_09505, FZC76_09500, FZC76_09495, FZC76_09140, FZC76_09135, FZC76_11095, FZC76_19230, paaG, paaH, paaC, paaJ, FZC76_19255, paaX, FZC76_19290, FZC76_19295, FZC76_19300, FZC76_19305, FZC76_19310, FZC76_19315, GCA_001636495_02721, FZC76_20400, GCA_001636495_03146, FZC76_02180, GCA_001636495_03150, rsgA-2, GCA_001636495_03479, kynU, FZC76_03725, FZC76_03730, GCA_001636495_03484, GCA_001636495_03502, GCA_001636495_03503, FZC76_17125, FZC76_17120, FZC76_17115, FZC76_17095, B4U37_06525, GCA_001636495_04233, selO, FZC76_13695
Mixed, incl. Benzene-containing compound metabolic process, and Peptidase M48: FZC76_04080, FZC76_04740, FZC76_04905, FZC76_05085, FZC76_06090, FZC76_09610, FZC76_19230, paaG, paaH, paaC, paaJ, FZC76_19255, paaX, FZC76_19290, FZC76_19295, FZC76_19300, FZC76_19305, FZC76_19310, FZC76_19315, GCA_001636495_03479, kynU, FZC76_03725, FZC76_03730, GCA_001636495_03484, FZC76_17125, FZC76_17120, FZC76_17115, FZC76_17095, B4U37_06525
Benzene-containing compound metabolic process, and MIP18 family-like: FZC76_04740, FZC76_04905, FZC76_19230, paaG, paaH, paaC, paaJ, FZC76_19255, paaX, FZC76_19315, GCA_001636495_03479, kynU
Xenobiotic catabolic process: FZC76_19230, paaG, paaH, paaC, paaJ
Mostly uncharacterized, incl. Peptidase M48, and Nitronate monooxygenase: FZC76_04080, FZC76_05085, FZC76_06090, FZC76_09610, FZC76_19290, FZC76_19295, FZC76_19300, FZC76_19305, FZC76_19310, FZC76_17125, FZC76_17120, FZC76_17115, FZC76_17095, B4U37_06525
Mixed, incl. Peptidase M48, and 3-tRNA processing endoribonuclease activity: FZC76_17125, FZC76_17120, FZC76_17115, FZC76_17095, B4U37_06525
Mixed, incl. Nitronate monooxygenase, and Gamma carbonic anhydrase-like: FZC76_09610, FZC76_19290, FZC76_19295, FZC76_19300, FZC76_19305, FZC76_19310
Mixed, incl. Thiolester hydrolase activity, and ABC transporter: FZC76_09515, FZC76_09510, FZC76_09505, FZC76_09500, FZC76_09495, FZC76_09140, FZC76_09135, FZC76_11095, GCA_001636495_03146, FZC76_02180, GCA_001636495_03150, rsgA-2, GCA_001636495_04233, selO, FZC76_13695
Mixed, incl. ABC transporter, and Thiolester hydrolase activity: FZC76_11095, rsgA-2, GCA_001636495_04233, selO, FZC76_13695
Mixed, incl. Serine aminopeptidase, S33, and Glycosyl transferase 4-like: FZC76_09515, FZC76_09510, FZC76_09505, FZC76_09500, FZC76_09495
glutaminyl-tRNA synthase (glutamine-hydrolyzing) activity, and Mismatch repair: gatB, gatA, gatC, FZC76_15130, ligA, pcrA, asnS, FZC76_12530, FZC76_13455, FZC76_13460
RNA polymerase sigma-70 like, and SMI1 / KNR4 family: GCA_001636495_04239, FZC76_13725, GCA_001636495_04241, FZC76_13735, GCA_001636495_04243
glutaminyl-tRNA synthase (glutamine-hydrolyzing) activity: gatB, gatA, gatC, asnS, FZC76_12530
Mixed, incl. Histidine metabolism, and BCCT transporter family: FZC76_15230, FZC76_15235, FZC76_15240, GCA_001636495_00992, GCA_001636495_01884, FZC76_07870, FZC76_07865, GCA_001636495_02372, FZC76_11255, GCA_001636495_02376, GCA_001636495_02377, FZC76_03215, hutI, hutU, hutH, hutP, GCA_001636495_03371, FZC76_03245, FZC76_03250, GCA_001636495_03374, GCA_001636495_03375, GCA_001636495_03376, recX, FZC76_12445, FZC76_12450, FZC76_12460, FZC76_12465, FZC76_13565
Mixed, incl. Histidine metabolism, and NmrA-like family: FZC76_03215, hutI, hutU, hutH, hutP, GCA_001636495_03371, FZC76_03245, FZC76_03250, GCA_001636495_03374, GCA_001636495_03375, GCA_001636495_03376, recX, FZC76_12445, FZC76_12450, FZC76_12460, FZC76_12465
Mixed, incl. Histidine metabolism, and HTH ArsR-type DNA-binding domain: FZC76_03215, hutI, hutU, hutH, hutP, GCA_001636495_03371, FZC76_03245, FZC76_03250, GCA_001636495_03374, GCA_001636495_03375, GCA_001636495_03376
